EMBL GEMs Clostridium amylolyticum DSM 21864: Transport, Outer Membrane Porin
Organism: Clostridium amylolyticum DSM 21864
59 reactions and 2 genes.
The model file names no subsystems; reactions are grouped by the subsystem or pathway that their identifiers have in BiGG, VMH, KEGG or MetaCyc, so a group may be only a fragment of its pathway.

1. N-Acetyl-D-glucosamine transport via diffusion (extracellular to periplasm) (ACGAtex)
   N-Acetyl-D-glucosamine [extracellular space] ⇌ N-Acetyl-D-glucosamine [periplasm]

2. Acetate transport via diffusion (extracellular to periplasm) (ACtex)
   Acetate [extracellular space] ⇌ Acetate [periplasm]
   Genes: WP_073004400.1

3. Adenine transport via diffusion (extracellular to periplasm) (ADEtex)
   Adenine [extracellular space] ⇌ Adenine [periplasm]

4. Agmatine transport via diffusion (extracellular to periplasm) (AGMtex)
   Agmatine [extracellular space] ⇌ Agmatine [periplasm]

5. D-alanyl-D-alanine (DalaDala) transport via diffusion (extracellular to periplasm) (ALAALAtex)
   D-Alanyl-D-alanine [extracellular space] ⇌ D-Alanyl-D-alanine [periplasm]

6. GlcNAc-anhMurNAc transport via diffusion (extracellular to periplasm) (ANHGMtex)
   N-Acetyl-D-glucosamine(anhydrous)N-Acetylmuramic acid [extracellular space] ⇌ N-Acetyl-D-glucosamine(anhydrous)N-Acetylmuramic acid [periplasm]

7. L-arginine transport via diffusion (extracellular to periplasm) (ARGtex)
   L-Arginine [extracellular space] ⇌ L-Arginine [periplasm]

8. Arsenite transport via diffusion (extracellular to periplasm) (ASO3tex)
   Arsenite [extracellular space] ⇌ Arsenite [periplasm]

9. L-aspartate transport via diffusion (extracellular to periplasm) (ASPtex)
   L-Aspartate [extracellular space] ⇌ L-Aspartate [periplasm]

10. Butyrate transport via diffusion (extracellular to periplasm) (BUTtex)
   Butyrate (n-C4:0) [extracellular space] ⇌ Butyrate (n-C4:0) [periplasm]
   Genes: WP_073004400.1

11. Calcium (Ca+2) transport via diffusion (extracellular to periplasm) (CA2tex), EC 3.6.3.8
   Calcium [extracellular space] ⇌ Calcium [periplasm]
   Genes: WP_073004400.1

12. Cadmium (Cd+2) transport via diffusion (extracellular to periplasm) (CD2tex)
   Cadmium [extracellular space] ⇌ Cadmium [periplasm]
   Genes: WP_073004400.1

13. Citrate transport via diffusion (extracellular to periplasm) (CITtex)
   Citrate [extracellular space] ⇌ Citrate [periplasm]

14. Chloride (Cl-1) transport via diffusion (extracellular to periplasm) (CLtex)
   Chloride [extracellular space] ⇌ Chloride [periplasm]
   Genes: WP_073004400.1

15. CO2 transport via diffusion (extracellular to periplasm) (CO2tex)
   CO2 [extracellular space] ⇌ CO2 [periplasm]
   Genes: WP_073004400.1

16. Cobalt (Co+2) transport via diffusion (extracellular to periplasm) (COBALT2tex)
   Co2+ [extracellular space] ⇌ Co2+ [periplasm]
   Genes: WP_073004400.1

17. L-carnitine transport via diffusion (extracellular to periplasm) (CRNtex)
   L-Carnitine [extracellular space] ⇌ L-Carnitine [periplasm]

18. Cytosine transport via diffusion (extracellular to periplasm) (CSNtex)
   Cytosine [extracellular space] ⇌ Cytosine [periplasm]

19. Copper (Cu+2) transport via diffusion (extracellular to periplasm) (CU2tex)
   Cu2+ [extracellular space] ⇌ Cu2+ [periplasm]
   Genes: WP_073004400.1

20. Copper (Cu+1) transport via diffusion (extracellular to periplasm) (CUtex)
   Cu+ [extracellular space] ⇌ Cu+ [periplasm]
   Genes: WP_073004400.1

21. D-Alanine transport via diffusion (extracellular to periplasm) (DALAtex)
   D-Alanine [extracellular space] ⇌ D-Alanine [periplasm]

22. D-arabinose transport via diffusion (extracellular to periplasm) (DARBtex)
   D Arabinose [extracellular space] ⇌ D Arabinose [periplasm]
   Genes: WP_073006499.1

23. Ethanol transport via diffusion (extracellular to periplasm) (ETOHtex)
   Ethanol [extracellular space] ⇌ Ethanol [periplasm]
   Genes: WP_073004400.1

24. Iron (II) transport via diffusion (extracellular to periplasm) (FE2tex)
   Fe2+ [extracellular space] ⇌ Fe2+ [periplasm]
   Genes: WP_073004400.1

25. Iron (III) transport via diffusion (extracellular to periplasm) (FE3tex)
   Fe3+ [extracellular space] ⇌ Fe3+ [periplasm]
   Genes: WP_073004400.1

26. Formate transport via diffusion (extracellular to periplasm) (FORtex)
   Formate [extracellular space] ⇌ Formate [periplasm]
   Genes: WP_073004400.1

27. Fructoselysine transporter via diffusion (extracellular) (FRULYStex)
   Fructoselysine [extracellular space] ⇌ Fructoselysine [periplasm]

28. Glycero-3-phosphoethanolamine transport via diffusion (extracellular to periplasm) (G3PEtex)
   Sn-Glycero-3-phosphoethanolamine [extracellular space] ⇌ Sn-Glycero-3-phosphoethanolamine [periplasm]

29. D-galactose transport via diffusion (extracellular to periplasm) (GALtex)
   D-Galactose [extracellular space] ⇌ D-Galactose [periplasm]

30. Glucose transport via diffusion (extracellular to periplasm) (GLCtex)
   D-Glucose [extracellular space] ⇌ D-Glucose [periplasm]

31. D-glucuronat transport via diffusion (extracellular to periplasm) (GLCURtex)
   D-Glucuronate [extracellular space] ⇌ D-Glucuronate [periplasm]
   Genes: WP_073004400.1

32. Glycerol transport via diffusion (extracellular to periplasm) (GLYCtex)
   Glycerol [extracellular space] ⇌ Glycerol [periplasm]
   Genes: WP_073004400.1

33. H2O transport via diffusion (extracellular to periplasm) (H2Otex)
   H2O [extracellular space] ⇌ H2O [periplasm]
   Genes: WP_073004400.1 (can also be spontaneous)

34. Hydrogen transport via diffusion (extracellular to periplasm) (H2tex)
   H2 [extracellular space] ⇌ H2 [periplasm]
   Genes: WP_073004400.1

35. Proton transport via diffusion (extracellular to periplasm) (Htex)
   H+ [extracellular space] ⇌ H+ [periplasm]
   Genes: WP_073004400.1

36. Hypoxanthine transport via diffusion (extracellular to periplasm) (HYXNtex)
   Hypoxanthine [extracellular space] ⇌ Hypoxanthine [periplasm]
   Genes: WP_073004400.1

37. Citrate transport via diffusion extracellular to periplasm (ICITtex)
   Isocitrate [extracellular space] ⇌ Isocitrate [periplasm]

38. L-isoleucine transport via diffusion (extracellular to periplasm) (ILEtex)
   L-Isoleucine [extracellular space] ⇌ L-Isoleucine [periplasm]
   Genes: WP_073004400.1

39. L-leucine transport via diffusion (extracellular to periplasm) (LEUtex)
   L-Leucine [extracellular space] ⇌ L-Leucine [periplasm]
   Genes: WP_073004400.1

40. Methanol transport via diffusion (extracellular to periplasm) (MEOHtex)
   Methanol [extracellular space] ⇌ Methanol [periplasm]
   Genes: WP_073004400.1

41. Magnesium (Mg+2) transport via diffusion (extracellular to periplasm) (MG2tex)
   Magnesium [extracellular space] ⇌ Magnesium [periplasm]
   Genes: WP_073004400.1

42. Manganese (Mn+2) transport via diffusion (extracellular to periplasm) (MNtex)
   Mn2+ [extracellular space] ⇌ Mn2+ [periplasm]
   Genes: WP_073004400.1

43. Sodium transport via diffusion (extracellular to periplasm) (NAtex)
   Sodium [extracellular space] ⇌ Sodium [periplasm]
   Genes: WP_073004400.1

44. Ammonia transport via diffusion (extracellular to periplasm) (NH4tex)
   Ammonium [extracellular space] ⇌ Ammonium [periplasm]
   Genes: WP_073004400.1 (can also be spontaneous)

45. Nickel transport via diffusion (extracellular to periplasm) (NI2tex)
   Nickel [extracellular space] ⇌ Nickel [periplasm]
   Genes: WP_073004400.1

46. Nitrite transport via diffusion (extracellular to periplasm) (NO2tex)
   Nitrite [extracellular space] ⇌ Nitrite [periplasm]
   Genes: WP_073004400.1

47. Nitrate transport via diffusion (extracellular to periplasm) (NO3tex)
   Nitrate [extracellular space] ⇌ Nitrate [periplasm]
   Genes: WP_073004400.1

48. Phosphate transport via diffusion (extracellular to periplasm) (PItex)
   Phosphate [extracellular space] ⇌ Phosphate [periplasm]
   Genes: WP_073004400.1

49. Propionate transport via diffusion (PPAtex)
   Propionate (n-C3:0) [extracellular space] ⇌ Propionate (n-C3:0) [periplasm]
   Genes: WP_073004400.1

50. Psicoselysine transporter via diffusion (extracellular) (PSCLYStex)
   Psicoselysine [extracellular space] ⇌ Psicoselysine [periplasm]

51. Putrescine transport via diffusion (extracellular to periplasm) (PTRCtex)
   Putrescine [extracellular space] ⇌ Putrescine [periplasm]

52. Pyruvate transport via diffusion (extracellular to periplasm) (PYRtex)
   Pyruvate [extracellular space] ⇌ Pyruvate [periplasm]
   Genes: WP_073004400.1

53. Ribose transport via diffusion (extracellular to periplasm) (RIBtex)
   D-Ribose [extracellular space] ⇌ D-Ribose [periplasm]

54. L-serine transport via diffusion (extracellular to periplasm) (SERtex)
   L-Serine [extracellular space] ⇌ L-Serine [periplasm]

55. Sulfate transport via diffusion (extracellular to periplasm) (SO4tex)
   Sulfate [extracellular space] ⇌ Sulfate [periplasm]
   Genes: WP_073004400.1

56. Sucrose transport transport via diffusion (extracellular to periplasm) (SUCRtex)
   Sucrose [extracellular space] ⇌ Sucrose [periplasm]

57. L-valine transport via diffusion (extracellular to periplasm) (VALtex)
   L-Valine [extracellular space] ⇌ L-Valine [periplasm]
   Genes: WP_073004400.1

58. Xanthine transport via diffusion (extracellular to periplasm) (XANtex)
   Xanthine [extracellular space] ⇌ Xanthine [periplasm]

59. Zinc (Zn+2) transport via diffusion (extracellular to periplasm) (Zn2tex)
   Zinc [extracellular space] ⇌ Zinc [periplasm]
   Genes: WP_073004400.1

Genes: WP_073004400.1, WP_073006499.1